Pathway: Folate biosynthesis - Prescottella equi
KEGG pathway req00790
Organism: Prescottella equi (Prokaryotes > Bacteria > Actinomycetota > Prescottella)
Genes are placed on KEGG's reference pathway by orthology. The organism may not use every step.
Class: Metabolism > Metabolism of cofactors and vitamins

Tetrahydrofolate biosynthesis, GTP => THF (module M00126, complete in this genome)
1) GTP => Formamidopyrimidine nucleoside triphosphate. GTP + H2O <=> Formamidopyrimidine nucleoside triphosphate (R00428, EC 3.5.4.16). Catalysed by GTP cyclohydrolase IA: REQ_05850.
2) Formamidopyrimidine nucleoside triphosphate => 2,5-Diaminopyrimidine nucleoside triphosphate. Formamidopyrimidine nucleoside triphosphate + H2O <=> 2,5-Diaminopyrimidine nucleoside triphosphate + Formate (R05046, EC 3.5.4.16). Catalysed by GTP cyclohydrolase IA: REQ_05850.
3) 2,5-Diaminopyrimidine nucleoside triphosphate <=> 2,5-Diamino-6-(5'-triphosphoryl-3',4'-trihydroxy-2'-oxopentyl)-amino-4-oxopyrimidine (R05048, EC 3.5.4.16). Catalysed by GTP cyclohydrolase IA: REQ_05850.
4) 2,5-Diamino-6-(5'-triphosphoryl-3',4'-trihydroxy-2'-oxopentyl)-amino-4-oxopyrimidine => 7,8-Dihydroneopterin 3'-triphosphate. 7,8-Dihydroneopterin 3'-triphosphate + H2O <=> 2,5-Diamino-6-(5'-triphosphoryl-3',4'-trihydroxy-2'-oxopentyl)-amino-4-oxopyrimidine (R04639, EC 3.5.4.16). Catalysed by GTP cyclohydrolase IA: REQ_05850.
5) 7,8-Dihydroneopterin 3'-triphosphate => Dihydroneopterin phosphate. Reaction R04638. No gene is listed for this step.
6) Dihydroneopterin phosphate => 7,8-Dihydroneopterin. Reaction R04621. No gene is listed for this step.
Alternative to steps 5-6: 7,8-Dihydroneopterin 3'-triphosphate => 7,8-Dihydroneopterin. 7,8-Dihydroneopterin 3'-triphosphate + 3 H2O <=> 7,8-Dihydroneopterin + 3 Orthophosphate (R04620, EC 3.1.3.1). Catalysed by alkaline phosphatase D: REQ_45850.
7) 7,8-Dihydroneopterin => 6-(Hydroxymethyl)-7,8-dihydropterin. 7,8-Dihydroneopterin <=> Glycolaldehyde + 6-(Hydroxymethyl)-7,8-dihydropterin (R03504, EC 4.1.2.25). Catalysed by 7,8-dihydroneopterin aldolase/epimerase/oxygenase: REQ_05870.
8) 6-(Hydroxymethyl)-7,8-dihydropterin => 6-Hydroxymethyl-7,8-dihydropterin diphosphate. ATP + 6-(Hydroxymethyl)-7,8-dihydropterin <=> AMP + 6-Hydroxymethyl-7,8-dihydropterin diphosphate (R03503, EC 2.7.6.3). Catalysed by 2-amino-4-hydroxy-6-hydroxymethyldihydropteridine diphosphokinase: REQ_05880.
9) From the product of step 7: 6-(Hydroxymethyl)-7,8-dihydropterin => Dihydropteroate. 6-(Hydroxymethyl)-7,8-dihydropterin + 4-Aminobenzoate <=> Dihydropteroate + H2O (R03066, EC 2.5.1.15). Catalysed by dihydropteroate synthase: folP1 (REQ_05860), folP2 (REQ_14370).
10) From the product of step 8: 6-Hydroxymethyl-7,8-dihydropterin diphosphate => Dihydropteroate. 6-Hydroxymethyl-7,8-dihydropterin diphosphate + 4-Aminobenzoate <=> Diphosphate + Dihydropteroate (R03067, EC 2.5.1.15). Catalysed by dihydropteroate synthase: folP1, folP2.
11) Dihydropteroate => Dihydrofolate. ATP + Dihydropteroate + L-Glutamate <=> ADP + Orthophosphate + Dihydrofolate (R02237, EC 6.3.2.12, 6.3.2.17). Catalysed by dihydrofolate synthase / folylpolyglutamate synthase: folC (REQ_29890).
12) Dihydrofolate <=> Tetrahydrofolate. Tetrahydrofolate + NAD+ <=> Dihydrofolate + NADH + H+ (R00936, EC 1.5.1.3). Catalysed by dihydrofolate reductase: REQ_11070. Alternatively: Tetrahydrofolate + NADP+ <=> Dihydrofolate + NADPH + H+ (R00939, EC 1.5.1.3). Catalysed by dihydrofolate reductase: REQ_11070.

Molybdenum cofactor biosynthesis, GTP => molybdenum cofactor (module M00880, partly present)
1) GTP => (8S)-3',8-Cyclo-7,8-dihydroguanosine 5'-triphosphate. GTP + S-Adenosyl-L-methionine + Reduced acceptor <=> (8S)-3',8-Cyclo-7,8-dihydroguanosine 5'-triphosphate + 5'-Deoxyadenosine + L-Methionine + Acceptor (R09394, EC 4.1.99.22). Catalysed by GTP 3',8-cyclase: moaA (REQ_32200).
2) (8S)-3',8-Cyclo-7,8-dihydroguanosine 5'-triphosphate => Precursor Z. (8S)-3',8-Cyclo-7,8-dihydroguanosine 5'-triphosphate + H2O <=> Precursor Z + Diphosphate (R11372, EC 4.6.1.17). Catalysed by cyclic pyranopterin monophosphate synthase: moaC (REQ_32220).
3) Precursor Z => Molybdopterin. Precursor Z + 2 Thiocarboxy-[sulfur-carrier protein] <=> Molybdopterin + 2 Sulfur-carrier protein (R09395, EC 2.8.1.12). Catalysed by molybdopterin synthase catalytic subunit: moaE (REQ_32230).
4) Molybdopterin => Adenylated molybdopterin. Reaction R09726. No gene is listed for this step.
5) Adenylated molybdopterin => Molybdoenzyme molybdenum cofactor. Adenylated molybdopterin + Molybdate <=> Molybdoenzyme molybdenum cofactor + AMP + H2O (R09735, EC 2.10.1.1). Catalysed by molybdopterin molybdotransferase: moeA1 (REQ_11750), moeA2 (REQ_32210).

Further reactions
GTP => 2,5-Diamino-6-(5-phospho-D-ribosylamino)pyrimidin-4(3H)-one. GTP + 4 H2O <=> Formate + 2,5-Diamino-6-(5-phospho-D-ribosylamino)pyrimidin-4(3H)-one + 2 Orthophosphate (R00425, EC 3.5.4.25). Catalysed by 3,4-dihydroxy 2-butanone 4-phosphate synthase / GTP cyclohydrolase II: ribBA (REQ_21940).
7,8-Dihydroneopterin => 7,8-Dihydroxanthopterin. 7,8-Dihydroneopterin + Oxygen <=> 7,8-Dihydroxanthopterin + Formate + Glycolaldehyde (R11037, EC 1.13.11.81). Catalysed by 7,8-dihydroneopterin aldolase/epimerase/oxygenase: REQ_05870.
7,8-Dihydroneopterin <=> 7,8-Dihydromonapterin (R11073, EC 5.1.99.8). Catalysed by 7,8-dihydroneopterin aldolase/epimerase/oxygenase: REQ_05870.
Dihydrofolate <=> Folate. Dihydrofolate + NAD+ <=> Folate + NADH + H+ (R02235, EC 1.5.1.3). Catalysed by dihydrofolate reductase: REQ_11070.
Folate => Tetrahydrofolate. Tetrahydrofolate + 2 NAD+ <=> Folate + 2 NADH + 2 H+ (R00937, EC 1.5.1.3). Catalysed by dihydrofolate reductase: REQ_11070.
Tetrahydrofolate <=> THF-L-glutamate. ATP + Tetrahydrofolate + L-Glutamate <=> ADP + Orthophosphate + THF-L-glutamate (R00942, EC 6.3.2.17). Catalysed by dihydrofolate synthase / folylpolyglutamate synthase: folC.
Folate => Tetrahydrofolate. Tetrahydrofolate + 2 NADP+ <=> Folate + 2 NADPH + 2 H+ (R00940, EC 1.5.1.3). Catalysed by dihydrofolate reductase: REQ_11070.
Dihydrofolate <=> Folate. Dihydrofolate + NADP+ <=> Folate + NADPH + H+ (R02236, EC 1.5.1.3). Catalysed by dihydrofolate reductase: REQ_11070.
7,8-Dihydrobiopterin => Tetrahydrobiopterin. Tetrahydrobiopterin + NADP+ <=> 7,8-Dihydrobiopterin + NADPH + H+ (R11765, EC 1.5.1.3). Catalysed by dihydrofolate reductase: REQ_11070.
Molybdoenzyme molybdenum cofactor => Cytidylyl molybdenum cofactor. Molybdoenzyme molybdenum cofactor + CTP <=> Cytidylyl molybdenum cofactor + Diphosphate (R11582, EC 2.7.7.76). Catalysed by molybdenum cofactor cytidylyltransferase: REQ_30420.
Chorismate => 4-Amino-4-deoxychorismate. Chorismate + L-Glutamine <=> 4-Amino-4-deoxychorismate + L-Glutamate (R01716, EC 2.6.1.85). Catalysed by para-aminobenzoate synthetase component II: REQ_00220; para-aminobenzoate synthetase component I: REQ_11981; para-aminobenzoate synthetase: REQ_23850.
4-Amino-4-deoxychorismate => 4-Aminobenzoate. 4-Amino-4-deoxychorismate <=> 4-Aminobenzoate + Pyruvate (R05553, EC 4.1.3.38). Catalysed by 4-amino-4-deoxychorismate lyase: REQ_08460.
THF-polyglutamate <=> THF-polyglutamate. ATP + THF-polyglutamate(n) + L-Glutamate <=> ADP + Orthophosphate + THF-polyglutamate(n+1) (R04241, EC 6.3.2.17). Catalysed by dihydrofolate synthase / folylpolyglutamate synthase: folC.

Modules complete in this genome
Tetrahydrofolate biosynthesis, GTP => THF (M00126)
